Starch and sucrose metabolism in Dactylosporangium aurantiacum NRRL B 8018
Subsystem of EMBL GEMs Dactylosporangium aurantiacum NRRL B 8018, a genome-scale metabolic model of Dactylosporangium aurantiacum NRRL B 8018. It holds 3 reactions and 4 genes.
The model file names no subsystems; reactions are grouped by the subsystem or pathway that their identifiers have in BiGG, VMH, KEGG or MetaCyc, so a group may be only a fragment of its pathway.

- H2O + Cellobiose => 2 D-Glucose in the cytosol. Beta-glucosidase (EC 3.2.1.74), encoded by WP_033367034.1 or WP_081971437.1.
- H2O + Maltose => 2 D-Glucose in the cytosol. Alpha glucosidase (EC 3.2.1.20), encoded by WP_033367043.1.
- Maltose + Phosphate => D-Glucose + Beta D Glucose 1 phosphate in the cytosol. Maltose phosphorylase (EC 2.4.1.8), encoded by WP_052387385.1.

Genes: WP_033367034.1, WP_081971437.1, WP_033367043.1, WP_052387385.1